Organism: Chitinophaga varians. Proteins placed by automatic annotation (unreviewed entries).

Sub-pathway: 7,8-dihydroneopterin triphosphate from GTP
Step 1 of 1: GTP cyclohydrolase I (EC 3.5.4.16). Genes: folE (HGH92_07030, A0A847RQQ5)
  GTP + H2O = 7,8-dihydroneopterin 3'-triphosphate + formate + H(+) [RHEA:17473]

Pathway: 7,8-dihydroneopterin triphosphate biosynthesis (cofactor biosynthesis) in Chitinophaga varians.
